Organism: Phycicoccus duodecadis. Proteins placed by automatic annotation (unreviewed entries).

Sub-pathway: S-adenosyl-L-methionine from L-methionine
Step 1 of 1: methionine adenosyltransferase (EC 2.5.1.6). Genes: metK (ATL31_3222, A0A2N3YNB9)
  L-methionine + ATP + H2O = S-adenosyl-L-methionine + phosphate + diphosphate [RHEA:21080]

Pathway: S-adenosyl-L-methionine biosynthesis (amino-acid biosynthesis) in Phycicoccus duodecadis.
